Solute transport > porins > voltage-gated anion channel (VDAC)
Zostera marina, MapMan bin assignment (PLAZA 5.0)

Identifier: 24.4.1
Parent bin: Solute transport > porins

Genes assigned to this bin (3):
- Zosma05g24730
- Zosma05g14230
- Zosma06g10880
